Tetrahydrofolate biosynthesis in Zalophus californianus

Class: Cofactor biosynthesis. Proteins placed by automatic annotation (unreviewed entries).

Sub-pathway: 5,6,7,8-tetrahydrofolate from 7,8-dihydrofolate
Step 1 of 1: dihydrofolate reductase (EC 1.5.1.3). Genes: LOC113925224 (A0A6J2DLE0), DHFR (A0A6J2DZD0)
  (6S)-5,6,7,8-tetrahydrofolate + NADP(+) = 7,8-dihydrofolate + NADPH + H(+) [RHEA:15009]
